Path2Models BMID000000142002: Retinol metabolism
Organism: Staphylococcus carnosus (strain TM300)
2 reactions and 2 genes.
The model assigns no subsystems; reactions are grouped by the KEGG pathway of their KEGG reaction, so a group may be only a fragment of its pathway. Arrows are two-way because the pipeline did not curate directions.

- H(+) + NADH(2-) + retinal <=> all-trans-retinol + NAD(+) in the intracellular. retinol:NAD+ oxidoreductase (EC 1.1.1.1, 1.1.1.105), encoded by Sca_2269 or Sca_2372.
- H(+) + retinal + NADPH <=> all-trans-retinol + NADP(+) in the intracellular. retinol: NADP+ oxidoreductase (EC 1.1.1.-, 1.1.1.105, 1.1.1.300), encoded by Sca_2269 or Sca_2372.